Organism: Musa acuminata
Source: MapMan bin assignment (PLAZA 5.0)

Genes assigned to this bin (1):
- Ma10_g27040

MapMan bin: Protein modification > methylation > type-I arginine N-methyltransferase (PRMT10)
Identifier: 18.10.2
Parent bin: Protein modification > methylation
